A KEGG organism pathway
Organism: Advenella kashmirensis (Prokaryotes > Bacteria > Betaproteobacteria > Advenella)
Genes are placed on KEGG's reference pathway by orthology. The organism may not use every step.

[Reaction sequence 1 (genes listed for only part of it)]
1) Oxaloacetate + Propanoyl-CoA <=> 2-Methylcitrate. 2-Methylcitrate + CoA <=> Propanoyl-CoA + Oxaloacetate + H2O (R00931, EC 2.3.3.5). Catalysed by 2-methylcitrate synthase: TKWG_16615, TKWG_19980.
2) 2-Methylcitrate => 2-Methyl-trans-aconitate. 2-Methylcitrate <=> 2-Methyl-trans-aconitate + H2O (R11263, EC 4.2.1.117). Catalysed by 2-methylcitrate dehydratase (2-methyl-trans-aconitate forming): TKWG_19975.
3) 2-Methyl-trans-aconitate <=> (Z)-But-2-ene-1,2,3-tricarboxylate (R11264, EC 5.3.3.-). Catalysed by 2-methylaconitate isomerase: TKWG_19965.
* Alternative to steps 2-3: 2-Methylcitrate => (Z)-But-2-ene-1,2,3-tricarboxylate. 2-Methylcitrate <=> (Z)-But-2-ene-1,2,3-tricarboxylate + H2O (R04424, EC 4.2.1.79). Catalysed by 2-methylcitrate dehydratase: prpD (TKWG_16620).
4) (Z)-But-2-ene-1,2,3-tricarboxylate <=> (2S,3R)-3-Hydroxybutane-1,2,3-tricarboxylate. (2S,3R)-3-Hydroxybutane-1,2,3-tricarboxylate <=> (Z)-But-2-ene-1,2,3-tricarboxylate + H2O (R04425, EC 4.2.1.99). Catalysed by aconitate hydratase 2 / 2-methylisocitrate dehydratase: TKWG_16650.
5) (2S,3R)-3-Hydroxybutane-1,2,3-tricarboxylate <=> Succinate. Reaction R00409. No gene is listed for this step.
6) Succinate => Fumarate. Quinone + Succinate <=> Hydroquinone + Fumarate (R02164, EC 1.3.5.1). Catalysed by succinate dehydrogenase flavoprotein subunit: sdhA (TKWG_16580); succinate dehydrogenase iron-sulfur subunit: sdhB (TKWG_16575); succinate dehydrogenase cytochrome b subunit: TKWG_16590; succinate dehydrogenase membrane anchor subunit: TKWG_16585; succinate dehydrogenase subunit D: TKWG_02760.
7) Fumarate => (S)-Malate. (S)-Malate <=> Fumarate + H2O (R01082, EC 4.2.1.2). Catalysed by fumarate hydratase, class I: TKWG_21545; fumarate hydratase subunit alpha: TKWG_01450, TKWG_05195, TKWG_21550; fumarate hydratase subunit beta: TKWG_01455, TKWG_05200, TKWG_05205; fumarate hydratase, class II: fumC (TKWG_24885).
8) (S)-Malate => Oxaloacetate. Reaction R00342 or R00361. No gene is listed for this step.

[Further reactions]
* Propenoyl-CoA <=> 3-Hydroxypropionyl-CoA. 3-Hydroxypropionyl-CoA <=> Propenoyl-CoA + H2O (R03045, EC 4.2.1.17). Catalysed by 3-hydroxyacyl-CoA dehydrogenase / enoyl-CoA hydratase / 3-hydroxybutyryl-CoA epimerase: TKWG_10020.
* 3-Oxopropanoate => Acetyl-CoA. 3-Oxopropanoate + CoA + NAD+ <=> Acetyl-CoA + CO2 + NADH + H+ (R00705, EC 1.2.1.18, 1.2.1.27). Catalysed by malonate-semialdehyde dehydrogenase (acetylating) / methylmalonate-semialdehyde dehydrogenase: TKWG_07480, TKWG_23095.
* 3-Oxopropanoate => Acetyl-CoA. 3-Oxopropanoate + CoA + NADP+ <=> Acetyl-CoA + CO2 + NADPH + H+ (R00706, EC 1.2.1.18). Catalysed by malonate-semialdehyde dehydrogenase (acetylating) / methylmalonate-semialdehyde dehydrogenase: TKWG_07480, TKWG_23095.
* Propanoyl-CoA <=> Propionyladenylate. Propionyladenylate + CoA <=> AMP + Propanoyl-CoA (R00926, EC 6.2.1.1). Catalysed by acetyl-CoA synthetase: TKWG_10060, TKWG_15850, TKWG_09265.
* Propionyladenylate <=> Propanoate. ATP + Propanoate <=> Diphosphate + Propionyladenylate (R01354, EC 6.2.1.1). Catalysed by acetyl-CoA synthetase: TKWG_10060, TKWG_15850, TKWG_09265.
* Propanoate <=> Propanoyl-CoA. ATP + Propanoate + CoA <=> ADP + Orthophosphate + Propanoyl-CoA (R00920, EC 6.2.1.13). Catalysed by acetate---CoA ligase (ADP-forming): TKWG_08870, TKWG_09170, TKWG_16935, TKWG_23740, TKWG_01910, TKWG_25365.
* Propanoyl phosphate <=> Propanoyl-CoA. Propanoyl-CoA + Orthophosphate <=> Propanoyl phosphate + CoA (R00921, EC 2.3.1.8). Catalysed by phosphate acetyltransferase: TKWG_22560.
* Thiamin diphosphate + 2-Oxobutanoate => 2-(alpha-Hydroxypropyl)thiamine diphosphate. 2-Oxobutanoate + Thiamin diphosphate <=> 2-(alpha-Hydroxypropyl)thiamine diphosphate + CO2 (R10996, EC 1.2.4.4). Catalysed by 2-oxoisovalerate dehydrogenase E1 component: TKWG_12585.
* 2-(alpha-Hydroxypropyl)thiamine diphosphate + Enzyme N6-(lipoyl)lysine <=> Enzyme N6-(S-propyldihydrolipoyl)lysine + Thiamin diphosphate (R10997, EC 1.2.4.4). Catalysed by 2-oxoisovalerate dehydrogenase E1 component: TKWG_12585.
* Enzyme N6-(dihydrolipoyl)lysine => Enzyme N6-(lipoyl)lysine. Enzyme N6-(dihydrolipoyl)lysine + NAD+ <=> Enzyme N6-(lipoyl)lysine + NADH + H+ (R07618, EC 1.8.1.4). Catalysed by dihydrolipoyl dehydrogenase: TKWG_16520, TKWG_02475, TKWG_11515.
* Propanoate <=> Propanoyl-CoA. Acetyl-CoA + Propanoate <=> Acetate + Propanoyl-CoA (R00928, EC 2.8.3.1). Catalysed by propionate CoA-transferase: TKWG_20030.
* Propenoyl-CoA => Propanoyl-CoA. Propanoyl-CoA + NADP+ <=> Propenoyl-CoA + NADPH + H+ (R00919, EC 1.3.1.-). Catalysed by acrylyl-CoA reductase (NADPH): TKWG_22205, TKWG_02920, TKWG_11050.
* 3-Oxopropanoate <=> beta-Alanine. L-Alanine + 3-Oxopropanoate <=> Pyruvate + beta-Alanine (R00907, EC 2.6.1.18). Catalysed by beta-alanine--pyruvate transaminase: TKWG_14370.
* Acetyl-CoA => Malonyl-CoA. ATP + Acetyl-CoA + HCO3- <=> ADP + Orthophosphate + Malonyl-CoA (R00742, EC 6.4.1.2). Catalysed by acetyl-CoA carboxylase, biotin carboxylase subunit: TKWG_07625; acetyl-CoA carboxylase carboxyl transferase subunit alpha: TKWG_17005; acetyl-CoA carboxylase carboxyl transferase subunit beta: TKWG_09720; acetyl-CoA carboxylase biotin carboxyl carrier protein: TKWG_07630, TKWG_06285.
* (S)-Methylmalonate semialdehyde => Propanoyl-CoA. (S)-Methylmalonate semialdehyde + CoA + NAD+ <=> Propanoyl-CoA + CO2 + NADH + H+ (R00935, EC 1.2.1.27). Catalysed by malonate-semialdehyde dehydrogenase (acetylating) / methylmalonate-semialdehyde dehydrogenase: TKWG_07480, TKWG_23095.
* Succinate <=> Succinyl-CoA. ATP + Succinate + CoA <=> ADP + Orthophosphate + Succinyl-CoA (R00405, EC 6.2.1.5). Catalysed by succinyl-CoA synthetase alpha subunit: TKWG_10865.
* 2-Hydroxybutanoic acid <=> 2-Oxobutanoate. 2-Hydroxybutanoic acid + NAD+ <=> 2-Oxobutanoate + NADH + H+ (R01000, EC 1.1.1.27). Catalysed by L-lactate dehydrogenase: TKWG_06665.
* Hydroxyacetone => Propane-1,2-diol. Propane-1,2-diol + NAD+ <=> Hydroxyacetone + NADH + H+ (R10717, EC 1.1.1.6). Catalysed by glycerol dehydrogenase: TKWG_12530.
* (S)-Lactaldehyde <=> Methylglyoxal. (S)-Lactaldehyde + NAD+ <=> Methylglyoxal + NADH + H+ (R10715, EC 1.1.1.6). Catalysed by glycerol dehydrogenase: TKWG_12530.
* (S)-Lactate <=> Lactoyl-CoA. Lactoyl-CoA + Propanoate <=> (S)-Lactate + Propanoyl-CoA (R01449, EC 2.8.3.1). Catalysed by propionate CoA-transferase: TKWG_20030.

This pathway is Propanoate metabolism - Advenella kashmirensis.
KEGG pathway aka00640
Class: Metabolism > Carbohydrate metabolism
